Histidine biosynthesis in Streptococcus thermophilus JIM 8232

Genome GCF_000253395.1 (Bacilli); 10 of 11 orthologous groups present.

- PrsA, Phosphoribosylpyrophosphate synthetase (COG0462; EC 2.7.6.1): STH8232_RS00210 (WP_002948994.1, 321 aa), STH8232_RS07270 (WP_002951446.1, 323 aa)
- HisG, ATP phosphoribosyltransferase (COG0040; EC 2.4.2.17): STH8232_RS06240 (WP_014621713.1, 216 aa)
- HisI2, Phosphoribosyl-ATP pyrophosphohydrolase (COG0140; EC 3.6.1.31): STH8232_RS06205 (WP_011681263.1, 104 aa)
- HisI1, Phosphoribosyl-AMP cyclohydrolase (COG0139; EC 3.5.4.19): STH8232_RS06210 (WP_011681264.1, 112 aa)
- HisA, Phosphoribosylformimino-5-aminoimidazole carboxamide ribonucleotide (ProFAR) isomerase (COG0106; EC 5.3.1.16): STH8232_RS06220 (WP_041829057.1, 239 aa)
- HisF, Imidazole glycerol-phosphate, synthase subunit (COG0107; EC 4.3.2.10): STH8232_RS06215 (WP_011681265.1, 252 aa)
- HisH, Imidazole glycerol-phosphate synthase, glutamine amidotransferase subunit (COG0118; EC 4.3.2.10): STH8232_RS06225 (WP_014621710.1, 202 aa)
- HisB2, Imidazole glycerol-phosphate dehydratase (COG0131; EC 4.2.1.19): STH8232_RS06230 (WP_014608422.1, 194 aa)
- HIS2, Histidinol phosphatase, PHP family (COG1387; EC 3.1.3.15): STH8232_RS06285 (WP_024704254.1, 244 aa)
- HisD, Histidinol dehydrogenase (COG0141; EC 1.1.1.23): STH8232_RS06235 (WP_014621712.1, 427 aa)
Not found in this genome: HisB1/GmhB (COG0241)
